# LOC104098761 targets

Organism: Nicotiana tomentosiformis
Source: PlantRegMap

Genes with the motif in their promoter (295):
LOC104100711, LOC104114620, LOC104086071, LOC104103044, LOC104102980, LOC104104821, LOC104090304, LOC104106053, LOC104099734, LOC104086180, LOC104119409, LOC104094524, LOC104085560, LOC104120963, LOC104099982, LOC104110647, LOC104088769, LOC104103116, LOC104113437, LOC104119110, LOC104105130, LOC104095333, LOC104111620, LOC104113774, LOC104092043,
LOC104084603, LOC104120970, LOC104114059, LOC104085402, LOC104118575, LOC104118955, TRNAA-AGC, LOC104086176, LOC104094802, LOC104117697, LOC104091513, LOC104100363, LOC104101155, LOC104091559, LOC104092770, LOC104086353, LOC104094945, LOC104103709, LOC104116872, LOC104105308, LOC104113294, LOC104103736, LOC104120434, LOC104112388, LOC104107691,
LOC104085558, LOC104086630, LOC104085098, rpl33, LOC104091361, LOC104096314, LOC104120492, LOC104099991, LOC104106708, LOC104100841, LOC104100826, LOC104091027, LOC104110778, LOC104103832, LOC104108199, LOC104102881, LOC104109199, LOC104098405, LOC104111526, LOC104091678, LOC104105401, LOC104097136, LOC104096095, LOC104105281, LOC104107627,
LOC104089376, LOC104086676, LOC104120931, LOC104120339, LOC104114609, LOC104112185, LOC104117633, LOC104119813, LOC104108705, LOC104112901, LOC104086781, LOC104096424, LOC104085618, LOC104102646, LOC104110715, LOC104099878, LOC104120904, LOC104105774, LOC104101820, LOC104091612, LOC104095426, LOC104118892, LOC104086037, LOC104113186, LOC104097943,
LOC104089554, LOC104090357, LOC104110646, LOC104098356, TRNAD-GUC, LOC104116106, LOC104104213, LOC104114131, LOC104091443, LOC104086815, LOC104092947, LOC104110128, TRNAA-CGC, LOC104113855, LOC104093387, LOC104121128, LOC104114406, LOC104104618, LOC104086280, LOC104089824, LOC104104349, TRNAN-GUU, LOC104102307, LOC104086923, LOC104110077,
LOC104114743, LOC104119178, LOC104098458, LOC104097659, LOC104095437, LOC104097657, LOC104102418, LOC104087451, LOC104095790, LOC104096515, LOC104108202, LOC104095017, LOC104121116, LOC104095310, LOC104117626, LOC104093188, LOC104095945, LOC104110973, LOC104096006, LOC104088122, LOC104093667, LOC104121265, LOC104103820, LOC104092255, LOC104105078,
LOC104093975, LOC104088950, LOC104105819, LOC104092531, LOC104116109, LOC104093767, LOC104110918, LOC104110125, LOC104108140, LOC104112106, LOC104118271, LOC104097737, LOC104087471, LOC104086768, LOC104089222, LOC104121291, LOC104094288, LOC104108923, LOC104103790, LOC104103491, LOC104101575, LOC104092797, LOC104111773, LOC104113740, LOC104117861,
LOC104116927, LOC104110917, LOC104104036, LOC104089230, LOC104088487, LOC104105381, LOC104096381, LOC104084615, LOC104121601, LOC104116421, LOC104097936, LOC104093652, LOC104115810, LOC104086049, LOC104117470, LOC104110021, LOC104103412, LOC104090060, LOC104116490, LOC104120072, LOC104118894, LOC104084546, LOC104104581, LOC104092748, LOC104093317,
LOC104107060, LOC104085829, LOC104095221, LOC104085746, LOC104086707, LOC104100552, LOC104116488, LOC104105356, LOC104095749, LOC104090312, LOC104090416, LOC104100450, LOC104105738, LOC104088869, LOC104084850, LOC104114843, LOC104096130, LOC104093562, LOC104112945, LOC104106422, LOC104119432, LOC104087703, LOC104117799, LOC104109250, LOC104106499,
LOC104085556, LOC104102821, LOC104095732, LOC104097313, LOC104103906, LOC104093411, LOC104098902, LOC104103586, LOC104103764, LOC104095919, LOC104101276, LOC104098621, LOC104102100, LOC104108472, LOC104089277, LOC104097387, LOC104121642, LOC104104479, LOC104120154, LOC104084994, LOC104086776, LOC104096158, LOC104104069, LOC104103765, LOC104115652,
LOC104107717, LOC104094679, LOC104088851, LOC104098694, LOC104089372, LOC104087326, LOC104096448, LOC104093252, LOC104103354, LOC104090652, LOC104115292, LOC104120835, LOC104104679, LOC104111482, LOC104113728, LOC104098165, LOC104098077, LOC104104730, LOC104117066, LOC104091680, LOC104100618, LOC104120804, LOC104089513, LOC104094833, LOC104108583,
LOC104097671, LOC104101895, LOC104090245, LOC104117401, LOC104089959, LOC104110306, LOC104120348, LOC104084639, LOC104108073, LOC104089993, LOC104098770, LOC104119860, LOC104116898, LOC104089378, LOC104086034, LOC104097797, LOC104103589, LOC104114107, LOC104120227, LOC104121056
